Cationic antimicrobial peptide (CAMP) resistance - Brasilonema sennae
KEGG pathway bsen01503
Organism: Brasilonema sennae (Prokaryotes > Bacteria > Cyanobacteriota > Brasilonema)
The steps and any description are KEGG's general ones. This genome's genes are matched to them by orthology.
Only part of this genome's gene assignments is listed here.
Class: Human Diseases > Drug resistance: antimicrobial

Cationic antimicrobial peptides (CAMPs) play an important role in host defense against microbial infection and are key components of the innate immune response. These are found among all classes of life ranging from prokaryotes to humans. In addition to the natural peptides, thousands of synthetic variants have been produced. CAMPs weaken the integrity of the bacterial inner and outer membranes and subsequently kill bacterial cells. On the other hand, bacteria have developed a number of mechanisms against CAMPs. These resistance mechanisms include decreased affinity to CAMPs by substitution of anionic cell surface constituents with cationic molecules; biosynthesis and crosslinking of cell envelope components; external trapping mechanisms that bind or neutralize the CAMPs by direct secretion of proteins, or the release of CAMPs binding molecules from the host cell surface; membrane efflux pumps; and production of peptidases.

Genes:
* DP114_15220: N-acetylmuramoyl-L-alanine amidase [K01448; EC 3.5.1.28]
* DP114_02165: hydrophobe/amphiphile efflux-1 family RND transporter [K18138]
* DP114_29525: AcrB/AcrD/AcrF family protein [K18138]
